Organism: Aphanizomenon flos-aquae DEX188, genome GCA_017346855.1 (Cyanobacteriota); 4 of 8 orthologous groups of one pathway present.

- PlsC, 1-acyl-sn-glycerol-3-phosphate acyltransferase (COG0204; EC 2.3.1.51): HEQ12_00510 (QSV65602.1, 280 aa), HEQ12_07805 (QSV66868.1, 263 aa), HEQ12_09320 (QSV67122.1, 212 aa), HEQ12_10070 (QSV69184.1, 487 aa)
- CdsA, CDP-diglyceride synthetase (COG0575; EC 2.7.7.41): HEQ12_20245 (QSV68992.1, 296 aa)
- Cls, Phosphatidylserine/phosphatidylglycerophosphate/cardiolipin synthase (COG1502; EC 2.7.8.8): HEQ12_16395 (QSV68334.1, 546 aa)
- PgsA, Phosphatidylglycerophosphate synthase (COG0558; EC 2.7.8.5): HEQ12_08525 (QSV69160.1, 170 aa)
Not found in this genome: PlsB (COG2937), Psd (COG0688), PgpA (COG1267), PgpB (COG0671)

Pathway or system: Phospholipid biosynthesis.
